Molybdopterin biosynthesis in Hymenobacter lapidiphilus

Class: Cofactor biosynthesis. Proteins placed by automatic annotation (unreviewed entries).

Member: molybdopterin molybdotransferase (EC 2.10.1.1). Genes: HW554_05430 (A0A7Y7PMQ0)
  adenylyl-molybdopterin + molybdate = Mo-molybdopterin + AMP + H(+) [RHEA:35047]
Member: GTP 3',8-cyclase (EC 4.1.99.22). Genes: moaA (HW554_05400, A0A7Y7PMR1)
  GTP + AH2 + S-adenosyl-L-methionine = (8S)-3',8-cyclo-7,8-dihydroguanosine 5'-triphosphate + 5'-deoxyadenosine + L-methionine + A + H(+) [RHEA:49576]
Member: cyclic pyranopterin monophosphate synthase (EC 4.6.1.17). Genes: moaC (HW554_05425, A0A7Y7PMZ7)
  (8S)-3',8-cyclo-7,8-dihydroguanosine 5'-triphosphate = cyclic pyranopterin phosphate + diphosphate [RHEA:49580]
Other members. Genes: moaD (HW554_05405, A0A7Y7PMP1)
